Pathway: Chlorocyclohexane and chlorobenzene degradation - Pseudomonas azotoformans
KEGG pathway pazo00361
Organism: Pseudomonas azotoformans (Prokaryotes > Bacteria > other Gammaproteobacteria > Pseudomonas)
Genes are placed on KEGG's reference pathway by orthology. The organism may not use every step.
Class: Metabolism > Xenobiotics biodegradation and metabolism

Reactions:
* 2,5-Dichloro-carboxymethylenebut-2-en-4-olide => 2,5-Dichloro-4-oxohex-2-enedioate. 2,5-Dichloro-carboxymethylenebut-2-en-4-olide + H2O <=> 2,5-Dichloro-4-oxohex-2-enedioate (R06835, EC 3.1.1.45). Catalysed by carboxymethylenebutenolidase: AYR47_12450, AYR47_23775.
* Chloroacetic acid => Glycolate. Chloroacetic acid + H2O <=> Glycolate + Hydrochloric acid (R05287, EC 3.8.1.2, 3.8.1.3). Catalysed by 2-haloacid dehalogenase: AYR47_22230; haloacetate dehalogenase: AYR47_16825.
* cis-2-Chloro-4-carboxymethylenebut-2-en-1,4-olide => 2-Chloromaleylacetate. cis-2-Chloro-4-carboxymethylenebut-2-en-1,4-olide + H2O <=> 2-Chloromaleylacetate (R05511, EC 3.1.1.45). Catalysed by carboxymethylenebutenolidase: AYR47_12450, AYR47_23775.
* trans-4-Carboxymethylenebut-2-en-4-olide => 2-Maleylacetate. trans-4-Carboxymethylenebut-2-en-4-olide + H2O <=> 2-Maleylacetate (R06838, EC 3.1.1.45). Catalysed by carboxymethylenebutenolidase: AYR47_12450, AYR47_23775.
* 4-Chlorocatechol => 3-Chloro-cis,cis-muconate. 4-Chlorocatechol + Oxygen <=> 3-Chloro-cis,cis-muconate (R04258, EC 1.13.11.1). Catalysed by catechol 1,2-dioxygenase: AYR47_01835.
* cis-4-Carboxymethylenebut-2-en-4-olide => 2-Maleylacetate. cis-4-Carboxymethylenebut-2-en-4-olide + H2O <=> 2-Maleylacetate (R03893, EC 3.1.1.45). Catalysed by carboxymethylenebutenolidase: AYR47_12450, AYR47_23775.
* 3-Chloro-cis,cis-muconate => Protoanemonin. 3-Chloro-cis,cis-muconate <=> Protoanemonin + Hydrochloric acid + CO2 (R05390, EC 5.5.1.1). Catalysed by muconate cycloisomerase: AYR47_01845.
* Protoanemonin => cis-Acetylacrylate. Protoanemonin + H2O <=> cis-Acetylacrylate (R05510, EC 3.1.1.45). Catalysed by carboxymethylenebutenolidase: AYR47_12450, AYR47_23775.
* Tetrachlorocatechol => Tetrachloro-cis,cis-muconate. Tetrachlorocatechol + Oxygen <=> Tetrachloro-cis,cis-muconate (R09134, EC 1.13.11.1). Catalysed by catechol 1,2-dioxygenase: AYR47_01835.
* 2,3,5-Trichlorodienelactone => 2,3,5-Trichloromaleylacetate. 2,3,5-Trichlorodienelactone + H2O <=> 2,3,5-Trichloromaleylacetate (R09136, EC 3.1.1.45). Catalysed by carboxymethylenebutenolidase: AYR47_12450, AYR47_23775.

Other genes on the map:
* AYR47_15265: haloacid dehalogenase
